Organism: Pontibacter mucosus. Proteins placed by automatic annotation (unreviewed entries).

Sub-pathway: dUMP from dCTP (dUTP route)
Step 2 of 2: dUTP diphosphatase (EC 3.6.1.23). Genes: dut (C8N40_11025, A0A2T5YDI5)
  dUTP + H2O = dUMP + diphosphate + H(+) [RHEA:10248]

Pathway: dUMP biosynthesis (pyrimidine metabolism) in Pontibacter mucosus.
